Pathway: Teichoic acid biosynthesis - Methylobacterium aquaticum
KEGG pathway maqu00552
Organism: Methylobacterium aquaticum (Prokaryotes > Bacteria > Alphaproteobacteria > Methylobacterium)
The steps and any description are KEGG's general ones. This genome's genes are matched to them by orthology.
Class: Metabolism > Glycan biosynthesis and metabolism

Reactions
- di-trans,poly-cis-Undecaprenyl diphosphate => di-trans,poly-cis-Undecaprenyl phosphate. di-trans,poly-cis-Undecaprenyl diphosphate + H2O <=> di-trans,poly-cis-Undecaprenyl phosphate + Orthophosphate (R05627, EC 3.6.1.27). Catalysed by undecaprenyl-diphosphatase: bacA (Maq22A_c08410).
- N-Acetyl-alpha-D-glucosaminyl-diphospho-ditrans,octacis-undecaprenol + UDP-N-acetyl-D-mannosamine => N-Acetyl-beta-D-mannosaminyl-(1->4)-N-acetyl-alpha-D-glucosaminyl-diphospho-ditrans,octacis-undecaprenol. UDP-N-acetyl-D-mannosamine + N-Acetyl-alpha-D-glucosaminyl-diphospho-ditrans,octacis-undecaprenol <=> N-Acetyl-beta-D-mannosaminyl-(1->4)-N-acetyl-alpha-D-glucosaminyl-diphospho-ditrans,octacis-undecaprenol + UDP (R06129, EC 2.4.1.187). Catalysed by N-acetylglucosaminyldiphosphoundecaprenol N-acetyl-beta-D-mannosaminyltransferase: wecG (Maq22A_c15270).
